Organism: Lupinus albus
Source: MapMan bin assignment (PLAZA 5.0)

Genes assigned to this bin (1):
- Lalb_Chr12g0204581

MapMan bin: Photosynthesis > photophosphorylation > photosystem II > repair and reassembly cycle > assembly factor (MET1)
Identifier: 1.1.1.4.7
Parent bin: Photosynthesis > photophosphorylation > photosystem II > repair and reassembly cycle
